# Fatty acid biosynthesis - Tetrahymena thermophila
KEGG pathway tet00061
Organism: Tetrahymena thermophila (Eukaryotes > Protists > Alveolates > Ciliates)
Genes are placed on KEGG's reference pathway by orthology. The organism may not use every step.
Class: Metabolism > Lipid metabolism

Reactions
- Acetyl-[acyl-carrier protein] + Malonyl-[acyl-carrier protein] => Acetoacetyl-[acp]. Acetyl-[acyl-carrier protein] + Malonyl-[acyl-carrier protein] <=> Acetoacetyl-[acp] + CO2 + Acyl-carrier protein (R04355, EC 2.3.1.179). Catalysed by 3-oxoacyl-[acyl-carrier-protein] synthase II: TTHERM_00192050.
- Butyryl-[acp] + Malonyl-[acyl-carrier protein] => 3-Oxohexanoyl-[acp]. Butyryl-[acp] + Malonyl-[acyl-carrier protein] <=> 3-Oxohexanoyl-[acp] + CO2 + Acyl-carrier protein (R04952, EC 2.3.1.179). Catalysed by 3-oxoacyl-[acyl-carrier-protein] synthase II: TTHERM_00192050.
- Hexanoyl-[acp] + Malonyl-[acyl-carrier protein] => 3-Oxooctanoyl-[acp]. Hexanoyl-[acp] + Malonyl-[acyl-carrier protein] <=> 3-Oxooctanoyl-[acp] + CO2 + Acyl-carrier protein (R04957, EC 2.3.1.179). Catalysed by 3-oxoacyl-[acyl-carrier-protein] synthase II: TTHERM_00192050.
- Octanoyl-[acp] + Malonyl-[acyl-carrier protein] => 3-Oxodecanoyl-[acp]. Octanoyl-[acp] + Malonyl-[acyl-carrier protein] <=> 3-Oxodecanoyl-[acp] + CO2 + Acyl-carrier protein (R04960, EC 2.3.1.179). Catalysed by 3-oxoacyl-[acyl-carrier-protein] synthase II: TTHERM_00192050.
- Decanoyl-[acp] + Malonyl-[acyl-carrier protein] => 3-Oxododecanoyl-[acp]. Decanoyl-[acp] + Malonyl-[acyl-carrier protein] <=> 3-Oxododecanoyl-[acp] + CO2 + Acyl-carrier protein (R04963, EC 2.3.1.179). Catalysed by 3-oxoacyl-[acyl-carrier-protein] synthase II: TTHERM_00192050.
- Dodecanoyl-[acyl-carrier protein] + Malonyl-[acyl-carrier protein] => 3-Oxotetradecanoyl-[acp]. Dodecanoyl-[acyl-carrier protein] + Malonyl-[acyl-carrier protein] <=> 3-Oxotetradecanoyl-[acp] + CO2 + Acyl-carrier protein (R04726, EC 2.3.1.179). Catalysed by 3-oxoacyl-[acyl-carrier-protein] synthase II: TTHERM_00192050.
- Tetradecanoyl-[acp] + Malonyl-[acyl-carrier protein] => 3-Oxohexadecanoyl-[acp]. Tetradecanoyl-[acp] + Malonyl-[acyl-carrier protein] <=> 3-Oxohexadecanoyl-[acp] + CO2 + Acyl-carrier protein (R04968, EC 2.3.1.179). Catalysed by 3-oxoacyl-[acyl-carrier-protein] synthase II: TTHERM_00192050.
- Hexadecanoic acid => Palmitoyl-CoA. ATP + Hexadecanoic acid + CoA <=> AMP + Palmitoyl-CoA + Diphosphate (R01280, EC 6.2.1.3). Catalysed by long-chain-fatty-acid---CoA ligase: TTHERM_00052710, TTHERM_00083310, TTHERM_00083320, TTHERM_00113020, TTHERM_00187190, TTHERM_00187210, TTHERM_00187230, TTHERM_00187270, TTHERM_00349120, TTHERM_00374900, TTHERM_00374970, TTHERM_00375010, TTHERM_00382380, TTHERM_00678360, TTHERM_00678370, TTHERM_01066950, TTHERM_01124100, TTHERM_01250050; long-chain-fatty-acid---CoA ligase: TTHERM_00333220.
- Acyl-[acyl-carrier protein] + Malonyl-[acyl-carrier protein] => 3-Oxoacyl-[acyl-carrier protein]. Acyl-[acyl-carrier protein] + Malonyl-[acyl-carrier protein] <=> 3-Oxoacyl-[acyl-carrier protein] + CO2 + Acyl-carrier protein (R02768, EC 2.3.1.179). Catalysed by 3-oxoacyl-[acyl-carrier-protein] synthase II: TTHERM_00192050.
- Hexadecanoyl-[acp] + Malonyl-[acyl-carrier protein] => 3-Oxostearoyl-[acp]. Hexadecanoyl-[acp] + Malonyl-[acyl-carrier protein] <=> 3-Oxostearoyl-[acp] + Acyl-carrier protein + CO2 (R07762, EC 2.3.1.179). Catalysed by 3-oxoacyl-[acyl-carrier-protein] synthase II: TTHERM_00192050.
- Long-chain fatty acid => Long-chain acyl-CoA. ATP + Long-chain fatty acid + CoA <=> AMP + Diphosphate + Long-chain acyl-CoA (R00390, EC 6.2.1.3). Catalysed by long-chain-fatty-acid---CoA ligase: TTHERM_00052710, TTHERM_00083310, TTHERM_00083320, TTHERM_00113020, TTHERM_00187190, TTHERM_00187210, TTHERM_00187230, TTHERM_00187270, TTHERM_00349120, TTHERM_00374900, TTHERM_00374970, TTHERM_00375010, TTHERM_00382380, TTHERM_00678360, TTHERM_00678370, TTHERM_01066950, TTHERM_01124100, TTHERM_01250050; long-chain-fatty-acid---CoA ligase: TTHERM_00333220.

Other genes on the map
- TTHERM_00304359: acyl carrier protein [K03955]
- TTHERM_01005100: acyl carrier protein [K03955]

Modules complete in this genome
- beta-Oxidation, acyl-CoA synthesis (M00086)
